One subsystem of AGORA2 Prevotella disiens FB035 09AN, a genome-scale metabolic model of Prevotella disiens FB035 09AN, version 2.01: 9 reactions and 8 genes.
Reactions are grouped by the subsystem they have in other AGORA2 strains.

- N-acetyl-D-glucosamine + H2O → Acetate + D-Glucosamine in the cytoplasm. N-Acetyl-D-glucosamine amidohydrolase, encoded by g.3459.peg.1624.
- CDPglucose → CDP-4-dehydro-6-deoxy-D-glucose + H2O in the cytoplasm. CDPglucose 4,6-hydro-lyase (EC 4.2.1.45), encoded by g.3459.peg.1525.
- D-Fructose 6-phosphate + L-glutamine → D-Glucosamine 6-phosphate + L-glutamate in the cytoplasm. Glutamine-Fructose-6-Phosphate Transaminase (EC 2.6.1.16), encoded by 866771.4.2016.peg.
- N-Acetyl-D-glucosamine 1-phosphate + H+ + UTP → Diphosphate + UDP-N-acetyl-alpha-D-glucosamine(2-) in the cytoplasm. UDP-N-Acetylglucosamine Diphosphorylase (EC 2.7.7.23), no gene assigned.
- UDP-N-acetyl-alpha-D-glucosamine(2-) ⇌ UDP-N-acetyl-D-mannosamine in the cytoplasm. UDP-N-acetylglucosamine 2-epimerase (EC 5.1.3.14), encoded by g.3459.peg.684.
- H2O + UDP-N-acetyl-alpha-D-glucosamine(2-) ⇌ N-acetyl-D-mannosamine + H+ + UDP in the cytoplasm. UDP-N-acetyl-D-glucosamine 2-epimerase (Hydrolysis) (EC 3.2.1.183, 5.1.3.14, 5.1.3.7), encoded by g.3459.peg.684.
- UDP-N-acetyl-alpha-D-glucosamine(2-) ⇌ UDP-N-acetyl-D-galactosamine(2-) in the cytoplasm. UDP-N-Acetylglucosamine 4-Epimerase (EC 5.1.3.7), encoded by g.3459.peg.2666.
- (R)-3-Hydroxytetradecanoyl-[acyl-carrier protein] + UDP-N-acetyl-alpha-D-glucosamine(2-) ⇌ acyl carrier protein + UDP-3-O-(3-hydroxytetradecanoyl)-N-acetylglucosamine in the cytoplasm. UDP-N-acetylglucosamine acyltransferase (EC 2.3.1.129), encoded by g.3459.peg.1569 or g.3459.peg.883.
- Phosphoenolpyruvate + UDP-N-acetyl-alpha-D-glucosamine(2-) ⇌ phosphate + UDP-N-acetyl-3-O-(1-carboxyvinyl)-D-glucosamine in the cytoplasm. UDP-N-acetylglucosamine 1-carboxyvinyltransferase (EC 2.5.1.7), encoded by g.3459.peg.915.

Genes: g.3459.peg.1624, g.3459.peg.1525, 866771.4.2016.peg, g.3459.peg.684, g.3459.peg.2666, g.3459.peg.1569, g.3459.peg.883, g.3459.peg.915

Subsystem: Aminosugar metabolism